# Ubiquinone and other terpenoid-quinone biosynthesis - Corynebacterium ureicelerivorans
KEGG pathway cuv00130
Organism: Corynebacterium ureicelerivorans (Prokaryotes > Bacteria > Actinomycetota > Corynebacterium)
Derived from the reference map by orthology, which does not show that the pathway is active here.
Class: Metabolism > Metabolism of cofactors and vitamins

## Menaquinone biosynthesis, chorismate (+ polyprenyl-PP) => menaquinol (module M00116, partly present)
Step 1: Chorismate <=> Isochorismate (R01717, EC 5.4.4.2). Catalysed by isochorismate synthase: CUREI_05375.
Step 2: Isochorismate => 2-Succinyl-5-enolpyruvyl-6-hydroxy-3-cyclohexene-1-carboxylate. Isochorismate + 2-Oxoglutarate <=> 2-Succinyl-5-enolpyruvyl-6-hydroxy-3-cyclohexene-1-carboxylate + CO2 (R08165, EC 2.2.1.9). Catalysed by 2-succinyl-5-enolpyruvyl-6-hydroxy-3-cyclohexene-1-carboxylate synthase: CUREI_01380.
Step 3: 2-Succinyl-5-enolpyruvyl-6-hydroxy-3-cyclohexene-1-carboxylate => (1R,6R)-6-Hydroxy-2-succinylcyclohexa-2,4-diene-1-carboxylate. Reaction R08166. No gene is listed for this step.
Step 4: (1R,6R)-6-Hydroxy-2-succinylcyclohexa-2,4-diene-1-carboxylate => 2-Succinylbenzoate. 2-Succinylbenzoate + H2O <=> (1R,6R)-6-Hydroxy-2-succinylcyclohexa-2,4-diene-1-carboxylate (R04031, EC 4.2.1.113). Catalysed by o-succinylbenzoate synthase: CUREI_01330.
Step 5: 2-Succinylbenzoate => 2-Succinylbenzoyl-CoA. ATP + 2-Succinylbenzoate + CoA <=> AMP + Diphosphate + 2-Succinylbenzoyl-CoA (R04030, EC 6.2.1.26). Catalysed by o-succinylbenzoate---CoA ligase: CUREI_01275.
Step 6: 2-Succinylbenzoyl-CoA <=> 1,4-Dihydroxy-2-naphthoyl-CoA. 2-Succinylbenzoyl-CoA <=> 1,4-Dihydroxy-2-naphthoyl-CoA + H2O (R07263, EC 4.1.3.36). Catalysed by naphthoate synthase: CUREI_01320.
Step 7: 1,4-Dihydroxy-2-naphthoyl-CoA => 1,4-Dihydroxy-2-naphthoate. Reaction R07262. No gene is listed for this step.
Step 8: 1,4-Dihydroxy-2-naphthoate + all-trans-Polyprenyl diphosphate => Demethylmenaquinol. all-trans-Polyprenyl diphosphate + 1,4-Dihydroxy-2-naphthoate <=> Demethylmenaquinol + Diphosphate + CO2 (R10757, EC 2.5.1.74). Catalysed by 1,4-dihydroxy-2-naphthoate polyprenyltransferase: CUREI_01210.
Step 9: Demethylmenaquinol => Menaquinol. Demethylmenaquinol + S-Adenosyl-L-methionine <=> Menaquinol + S-Adenosyl-L-homocysteine (R09736, EC 2.1.1.163). Catalysed by demethylmenaquinone methyltransferase / 2-methoxy-6-polyprenyl-1,4-benzoquinol methylase: CUREI_01420.

## Further reactions
* 2-Methoxy-6-all-trans-polyprenyl-1,4-benzoquinol => 5-Methoxy-2-methyl-3-(all-trans-polyprenyl)benzene-1,4-diol. S-Adenosyl-L-methionine + 2-Methoxy-6-all-trans-polyprenyl-1,4-benzoquinol <=> S-Adenosyl-L-homocysteine + 5-Methoxy-2-methyl-3-(all-trans-polyprenyl)benzene-1,4-diol (R09737, EC 2.1.1.201). Catalysed by demethylmenaquinone methyltransferase / 2-methoxy-6-polyprenyl-1,4-benzoquinol methylase: CUREI_01420.
* 2-Polyprenyl-6-methoxy-1,4-benzoquinone + S-Adenosyl-L-methionine <=> 2-Polyprenyl-3-methyl-6-methoxy-1,4-benzoquinone + S-Adenosyl-L-homocysteine (R08774). Catalysed by demethylmenaquinone methyltransferase / 2-methoxy-6-polyprenyl-1,4-benzoquinol methylase: CUREI_01420.
